# DNA damage response > nonhomologous end-joining (NHEJ) repair

Organism: Manihot esculenta
Source: MapMan bin assignment (MapMan store resource 540)

DNA damage response > nonhomologous end-joining (NHEJ) repair > Ku70-Ku80 helicase complex (3):
LOC110612005, LOC110616067, manes.03g099200

DNA damage response > nonhomologous end-joining (NHEJ) repair > KU-helicase-associated DNA exonuclease (WEX) (1):
- LOC110611087 (Werner Syndrome-like exonuclease)

DNA damage response > nonhomologous end-joining (NHEJ) repair > LIG4-XRCC4 ligase complex (2):
manes.14g158800 LOC110600770

DNA damage response > nonhomologous end-joining (NHEJ) repair > protein ADP-ribosyltransferase (PARP3) (1):
- LOC110625473 (protein ADP-ribosyltransferase PARP3)

DNA damage response > nonhomologous end-joining (NHEJ) repair > DNA ligase (LIG6) (1):
- LOC110604547 (DNA ligase 6)

Identifier: 14.4
Parent bin: DNA damage response
Child terms with annotated genes: DNA damage response > nonhomologous end-joining (NHEJ) repair > Ku70-Ku80 helicase complex (3); DNA damage response > nonhomologous end-joining (NHEJ) repair > KU-helicase-associated DNA exonuclease (WEX) (1); DNA damage response > nonhomologous end-joining (NHEJ) repair > LIG4-XRCC4 ligase complex (2); DNA damage response > nonhomologous end-joining (NHEJ) repair > protein ADP-ribosyltransferase (PARP3) (1); DNA damage response > nonhomologous end-joining (NHEJ) repair > DNA ligase (LIG6) (1)
